Propanoate degradation in Aquipseudomonas campi

Class: Organic acid metabolism. Proteins placed by automatic annotation (unreviewed entries).

Member: aconitate hydratase (EC 4.2.1.3); 2-methylisocitrate dehydratase (EC 4.2.1.99). Genes: acnB (HNE05_09115, A0A6M8F884), acnB (HNE05_05745, A0A6M8FFF3)
  citrate = D-threo-isocitrate [RHEA:10336]
  (2S,3R)-3-hydroxybutane-1,2,3-tricarboxylate = 2-methyl-cis-aconitate + H2O [RHEA:17941]
Member: methylisocitrate lyase (EC 4.1.3.30). Genes: prpB (HNE05_09110, A0A6M8FHG9), prpB (HNE05_07530, A0A6M8G1Y7)
  (2S,3R)-3-hydroxybutane-1,2,3-tricarboxylate = pyruvate + succinate [RHEA:16809]
